Organism: Nonomuraea endophytica. Proteins placed by automatic annotation (unreviewed entries).

Sub-pathway: L-homocysteine from S-adenosyl-L-homocysteine
Step 1 of 1: adenosylhomocysteinase (EC 3.13.2.1). Genes: HNR40_000195 (A0A7W7ZWF7), ahcY (HNR40_000196, A0A7W7ZWP5)
  S-adenosyl-L-homocysteine + H2O = L-homocysteine + adenosine [RHEA:21708]

Pathway: L-homocysteine biosynthesis (amino-acid biosynthesis) in Nonomuraea endophytica.
